Organism: Pseudomonas jinjuensis. Proteins placed by automatic annotation (unreviewed entries).

Sub-pathway: thiamine phosphate from 4-amino-2-methyl-5-diphosphomethylpyrimidine and 4-methyl-5-(2-phosphoethyl)-thiazole
Step 1 of 1: thiamine phosphate synthase (EC 2.5.1.3). Genes: thiE (SAMN05216193_10757, A0A1H0G523)
  2-[(2R,5Z)-2-carboxy-4-methylthiazol-5(2H)-ylidene]ethyl phosphate + 4-amino-2-methyl-5-(diphosphooxymethyl)pyrimidine + 2 H(+) = thiamine phosphate + CO2 + diphosphate [RHEA:47844]
  2-(2-carboxy-4-methylthiazol-5-yl)ethyl phosphate + 4-amino-2-methyl-5-(diphosphooxymethyl)pyrimidine + 2 H(+) = thiamine phosphate + CO2 + diphosphate [RHEA:47848]
  4-methyl-5-(2-phosphooxyethyl)-thiazole + 4-amino-2-methyl-5-(diphosphooxymethyl)pyrimidine + H(+) = thiamine phosphate + diphosphate [RHEA:22328]

Sub-pathway: thiamine diphosphate from thiamine phosphate
Step 1 of 1: thiamine-phosphate kinase (EC 2.7.4.16). Genes: thiL (SAMN05216193_10711, A0A1H0G160)
  thiamine phosphate + ATP = thiamine diphosphate + ADP [RHEA:15913]

Not placed at a step:
Member: tRNA uracil 4-sulfurtransferase (EC 2.8.1.4). Genes: thiI (SAMN05216193_1129, A0A1H0K2J9)
  [ThiI sulfur-carrier protein]-S-sulfanyl-L-cysteine + a uridine in tRNA + 2 reduced [2Fe-2S]-[ferredoxin] + ATP + H(+) = [ThiI sulfur-carrier protein]-L-cysteine + a 4-thiouridine in tRNA + 2 oxidized [2Fe-2S]-[ferredoxin] + AMP + diphosphate [RHEA:24176]
  [ThiS sulfur-carrier protein]-C-terminal Gly-Gly-AMP + S-sulfanyl-L-cysteinyl-[cysteine desulfurase] + AH2 = [ThiS sulfur-carrier protein]-C-terminal-Gly-aminoethanethioate + L-cysteinyl-[cysteine desulfurase] + A + AMP + 2 H(+) [RHEA:43340]
Member: phosphomethylpyrimidine synthase (EC 4.1.99.17). Genes: thiC (SAMN05216193_11745, A0A1H0N244)
  5-amino-1-(5-phospho-beta-D-ribosyl)imidazole + S-adenosyl-L-methionine = 4-amino-2-methyl-5-(phosphooxymethyl)pyrimidine + CO + 5'-deoxyadenosine + formate + L-methionine + 3 H(+) [RHEA:24840]
Member: thiazole synthase (EC 2.8.1.10). Genes: thiG (SAMN05216193_10339, A0A1H0BEY4)
  [ThiS sulfur-carrier protein]-C-terminal-Gly-aminoethanethioate + 2-iminoacetate + 1-deoxy-D-xylulose 5-phosphate = [ThiS sulfur-carrier protein]-C-terminal Gly-Gly + 2-[(2R,5Z)-2-carboxy-4-methylthiazol-5(2H)-ylidene]ethyl phosphate + 2 H2O + H(+) [RHEA:26297]
Other members. Genes: SAMN05216193_10758 (A0A1H0G570), SAMN05216193_11643 (A0A1H0MKD4)

Pathway: thiamine diphosphate biosynthesis (cofactor biosynthesis) in Pseudomonas jinjuensis.
